# Pyrimidine metabolism - Microbacterium oxydans
KEGG pathway moy00240
Organism: Microbacterium oxydans (Prokaryotes > Bacteria > Actinomycetota > Microbacterium)
The steps and any description are KEGG's general ones. This genome's genes are matched to them by orthology.
Class: Metabolism > Nucleotide metabolism

Pyrimidine deoxyribonucleotide biosynthesis, UDP => dTTP (module M00938, complete in this genome):
1) UDP => dUDP. dUDP + Thioredoxin disulfide + H2O <=> Thioredoxin + UDP (R02018, EC 1.17.4.1). Catalysed by ribonucleoside-diphosphate reductase alpha chain: nrdE1 (CVS54_02715); ribonucleoside-diphosphate reductase beta chain: nrdF2 (CVS54_02714).
2) dUDP <=> dUTP. ATP + dUDP <=> ADP + dUTP (R02331, EC 2.7.4.6). Catalysed by nucleoside-diphosphate kinase: ndkA (CVS54_01586).
3) dUTP => dUMP. dUTP + H2O <=> dUMP + Diphosphate (R02100, EC 3.6.1.23). Catalysed by dUTP diphosphatase: dut (CVS54_01780).
4) dUMP => dTMP. dUMP + 5,10-Methylenetetrahydrofolate <=> Dihydrofolate + dTMP (R02101, EC 2.1.1.45). Catalysed by thymidylate synthase: thyA (CVS54_02140).
5) dTMP => dTDP. ATP + dTMP <=> ADP + dTDP (R02094, EC 2.7.4.9). Catalysed by dTMP kinase: tmk (CVS54_02840).
6) dTDP <=> dTTP. ATP + dTDP <=> ADP + dTTP (R02093, EC 2.7.4.6). Catalysed by nucleoside-diphosphate kinase: ndkA.

Pyrimidine ribonucleotide biosynthesis, UMP => UDP/UTP,CDP/CTP (module M00052, complete in this genome):
1) UMP <=> UDP. ATP + UMP <=> ADP + UDP (R00158, EC 2.7.4.22). Catalysed by uridylate kinase: pyrH (CVS54_01999).
2) UDP <=> UTP. ATP + UDP <=> ADP + UTP (R00156, EC 2.7.4.6). Catalysed by nucleoside-diphosphate kinase: ndkA.
3) UTP => CTP. ATP + UTP + Ammonia <=> ADP + Orthophosphate + CTP (R00571, EC 6.3.4.2). Catalysed by CTP synthase: pyrG (CVS54_01386). Alternatively: ATP + UTP + L-Glutamine + H2O <=> ADP + Orthophosphate + CTP + L-Glutamate (R00573, EC 6.3.4.2). Catalysed by CTP synthase: pyrG.
4) CTP <=> CDP. ATP + CDP <=> ADP + CTP (R00570, EC 2.7.4.6). Catalysed by nucleoside-diphosphate kinase: ndkA.

Deoxyribonucleotide biosynthesis, ADP/GDP/CDP/UDP => dATP/dGTP/dCTP/dUTP (module M00053, complete in this genome):
1) ADP => dADP. dADP + Thioredoxin disulfide + H2O <=> Thioredoxin + ADP (R02017, EC 1.17.4.1). Catalysed by ribonucleoside-diphosphate reductase alpha chain: nrdE1; ribonucleoside-diphosphate reductase beta chain: nrdF2.
2) dADP => dATP. ATP + dADP <=> ADP + dATP (R01137, EC 2.7.4.6). Catalysed by nucleoside-diphosphate kinase: ndkA.
3) New starting compound: GDP => dGDP. dGDP + Thioredoxin disulfide + H2O <=> GDP + Thioredoxin (R02019, EC 1.17.4.1). Catalysed by ribonucleoside-diphosphate reductase alpha chain: nrdE1; ribonucleoside-diphosphate reductase beta chain: nrdF2.
4) dGDP => dGTP. ATP + dGDP <=> ADP + dGTP (R01857, EC 2.7.4.6). Catalysed by nucleoside-diphosphate kinase: ndkA.
5) New starting compound: CDP => dCDP. dCDP + Thioredoxin disulfide + H2O <=> Thioredoxin + CDP (R02024, EC 1.17.4.1). Catalysed by ribonucleoside-diphosphate reductase alpha chain: nrdE1; ribonucleoside-diphosphate reductase beta chain: nrdF2.
6) dCDP <=> dCTP. ATP + dCDP <=> ADP + dCTP (R02326, EC 2.7.4.6). Catalysed by nucleoside-diphosphate kinase: ndkA.
7) New starting compound: UDP => dUDP. Reaction R02018 (nrdE1, nrdF2), as in step 1 of module M00938.
8) dUDP <=> dUTP. Reaction R02331 (ndkA), as in step 2 of module M00938.

De novo pyrimidine biosynthesis, glutamine (+ PRPP) => UMP (module M00051, partly present):
1) L-Glutamine => Carbamoyl phosphate. 2 ATP + L-Glutamine + HCO3- + H2O <=> 2 ADP + Orthophosphate + L-Glutamate + Carbamoyl phosphate (R00575, EC 6.3.5.5). Catalysed by carbamoyl-phosphate synthase large subunit: carB_2 (CVS54_01029), carB_3 (CVS54_01864); carbamoyl-phosphate synthase small subunit: carA (CVS54_01863).
2) Carbamoyl phosphate => N-Carbamoyl-L-aspartate. Carbamoyl phosphate + L-Aspartate <=> Orthophosphate + N-Carbamoyl-L-aspartate (R01397, EC 2.1.3.2). Catalysed by aspartate carbamoyltransferase catalytic subunit: pyrB (CVS54_01860).
3) N-Carbamoyl-L-aspartate <=> (S)-Dihydroorotate. (S)-Dihydroorotate + H2O <=> N-Carbamoyl-L-aspartate (R01993, EC 3.5.2.3). Catalysed by dihydroorotase: pyrC (CVS54_01861).
4) (S)-Dihydroorotate <=> Orotate. (S)-Dihydroorotate + Quinone <=> Orotate + Hydroquinone (R01868, EC 1.3.5.2). Catalysed by dihydroorotate dehydrogenase: pyrD (CVS54_01507).
5) Orotate + 5-Phospho-alpha-D-ribose 1-diphosphate <=> Orotidine 5'-phosphate. Orotidine 5'-phosphate + Diphosphate <=> Orotate + 5-Phospho-alpha-D-ribose 1-diphosphate (R01870, EC 2.4.2.10). Catalysed by orotate phosphoribosyltransferase: pyrE_2 (CVS54_03433).
6) Orotidine 5'-phosphate => UMP. Orotidine 5'-phosphate <=> UMP + CO2 (R00965, EC 4.1.1.23). Catalysed by orotidine-5'-phosphate decarboxylase: pyrF (CVS54_01865).

Further reactions:
Uracil => UMP. UMP + Diphosphate <=> Uracil + 5-Phospho-alpha-D-ribose 1-diphosphate (R00966, EC 2.4.2.9). Catalysed by uracil phosphoribosyltransferase: upp (CVS54_00862); pyrimidine operon attenuation protein / uracil phosphoribosyltransferase: pyrR (CVS54_01859).
UMP => Uridine. UMP + H2O <=> Uridine + Orthophosphate (R00963, EC 3.1.3.5). Catalysed by 5'-nucleotidase: yhcR (CVS54_01042); 5'-nucleotidase: nagD (CVS54_03416).
Uridine => Uracil. Uridine + H2O <=> Uracil + D-Ribose (R01080, EC 3.2.2.3). Catalysed by inosine/uridine nucleosidase: rihA (CVS54_00038).
dUMP => dUDP. ATP + dUMP <=> ADP + dUDP (R02098, EC 2.7.4.9). Catalysed by dTMP kinase: tmk.
dUMP => Deoxyuridine. dUMP + H2O <=> Deoxyuridine + Orthophosphate (R02102, EC 3.1.3.5). Catalysed by 5'-nucleotidase: yhcR; 5'-nucleotidase: nagD.
Deoxyuridine => dUMP. ATP + Deoxyuridine <=> ADP + dUMP (R02099, EC 2.7.1.21). Catalysed by thymidine kinase: tdk (CVS54_02875).
Deoxyuridine <=> Uracil. Deoxyuridine + Orthophosphate <=> Uracil + 2-Deoxy-D-ribose 1-phosphate (R02484, EC 2.4.2.4). Catalysed by thymidine phosphorylase: deoA (CVS54_01237).
dTMP => Thymidine. dTMP + H2O <=> Thymidine + Orthophosphate (R01569, EC 3.1.3.5). Catalysed by 5'-nucleotidase: yhcR; 5'-nucleotidase: nagD.
Thymidine => dTMP. ATP + Thymidine <=> ADP + dTMP (R01567, EC 2.7.1.21). Catalysed by thymidine kinase: tdk.
Thymidine <=> Thymine + 2-Deoxy-D-ribose 1-phosphate. Thymidine + Orthophosphate <=> Thymine + 2-Deoxy-D-ribose 1-phosphate (R01570, EC 2.4.2.4). Catalysed by thymidine phosphorylase: deoA.
dTTP => dTMP. dTTP + H2O <=> dTMP + Diphosphate (R11323, EC 3.6.1.-). Catalysed by nucleoside triphosphate pyrophosphatase: CVS54_01255.
UTP => UMP. UTP + H2O <=> UMP + Diphosphate (R00662, EC 3.6.1.-). Catalysed by nucleoside triphosphate pyrophosphatase: CVS54_01255.
CTP => CMP. CTP + H2O <=> CMP + Diphosphate (R00515, EC 3.6.1.-). Catalysed by nucleoside triphosphate pyrophosphatase: CVS54_01255.
CMP => Cytidine. CMP + H2O <=> Cytidine + Orthophosphate (R00511, EC 3.1.3.5). Catalysed by 5'-nucleotidase: yhcR; 5'-nucleotidase: nagD.
CMP <=> CDP. ATP + CMP <=> ADP + CDP (R00512, EC 2.7.4.25). Catalysed by CMP/dCMP kinase: cmk (CVS54_01394).
dCMP => Deoxycytidine. dCMP + H2O <=> Deoxycytidine + Orthophosphate (R01664, EC 3.1.3.5). Catalysed by 5'-nucleotidase: yhcR; 5'-nucleotidase: nagD.
dCMP <=> dCDP. ATP + dCMP <=> ADP + dCDP (R01665, EC 2.7.4.25). Catalysed by CMP/dCMP kinase: cmk.
2'-Deoxy-5-hydroxymethylcytidine-5'-diphosphate => 2'-Deoxy-5-hydroxymethylcytidine-5'-triphosphate. 2'-Deoxy-5-hydroxymethylcytidine-5'-diphosphate + ATP <=> 2'-Deoxy-5-hydroxymethylcytidine-5'-triphosphate + ADP (R00139, EC 2.7.4.6). Catalysed by nucleoside-diphosphate kinase: ndkA.
Deoxycytidine => Deoxyuridine. Deoxycytidine + H2O <=> Deoxyuridine + Ammonia (R02485, EC 3.5.4.5). Catalysed by cytidine deaminase: cdd (CVS54_01236).
dCTP => dUTP. dCTP + H2O <=> dUTP + Ammonia (R02325, EC 3.5.4.13). Catalysed by dCTP deaminase: dcd (CVS54_03521).
Cytidine => Uridine. Cytidine + H2O <=> Uridine + Ammonia (R01878, EC 3.5.4.5). Catalysed by cytidine deaminase: cdd.

Modules complete in this genome:
Pyrimidine ribonucleotide biosynthesis, UMP => UDP/UTP,CDP/CTP (M00052)
Deoxyribonucleotide biosynthesis, ADP/GDP/CDP/UDP => dATP/dGTP/dCTP/dUTP (M00053)
Pyrimidine deoxyribonucleotide biosynthesis, UDP => dTTP (M00938)
